Organism: Chondrus crispus
Source: MapMan bin assignment (Mercator4 X4, Ensembl Plants 39)

Genes assigned to this bin (1):
- CHC_T00007503001 (hypothetical protein)

MapMan bin: RNA processing > RNA decay > Nonsense-Mediated mRNA Decay (NMD) > UPF1 effector protein
Identifier: 16.8.2.2
Parent bin: RNA processing > RNA decay > Nonsense-Mediated mRNA Decay (NMD)
